Polypeptide chain elongation in Lentisphaera araneosa HTCC2155

Class: Protein biosynthesis. Proteins placed by automatic annotation (unreviewed entries).

Other members. Genes: efp (LNTAR_23689, A6DS65)
